EMBL GEMs Paenibacillus apiarius NRRL B 23460: Alanine and Aspartate Metabolism
Organism: Paenibacillus apiarius NRRL B 23460
5 reactions and 10 genes.
The model file names no subsystems; reactions are grouped by the subsystem or pathway that their identifiers have in BiGG, VMH, KEGG or MetaCyc, so a group may be only a fragment of its pathway.

- L-Alanine <-> D-Alanine in the cytosol. Alanine racemase (EC 5.1.1.1), encoded by WP_087435755.1.
- 2-Oxoglutarate + L-Alanine <-> L-Glutamate + Pyruvate in the cytosol. L-alanine transaminase (EC 2.6.1.2), encoded by WP_087432652.1 or WP_087433423.1.
- 2-Oxoglutarate + L-Aspartate <-> L-Glutamate + Oxaloacetate in the cytosol. Aspartate transaminase (EC 2.6.1.1), encoded by WP_087432652.1 or WP_087434760.1 or WP_087435272.1 or WP_087436019.1.
- L-Aspartate + ATP + L-Glutamine + H2O -> AMP + L-Asparagine + L-Glutamate + H+ + Diphosphate in the cytosol. Asparagine synthase (glutamine-hydrolysing) (EC 6.3.5.4), encoded by WP_087431744.1 or WP_087435805.1 or asnB [WP_087436068_1].
- L-Aspartate + H2O + O2 -> Hydrogen peroxide + Ammonium + Oxaloacetate in the cytosol. L-aspartate oxidase (EC 1.4.3.2), encoded by WP_087434350.1.